Pathway: One carbon pool by folate - Leptospira milleri
KEGG pathway lmil00670
Organism: Leptospira milleri (Prokaryotes > Bacteria > Spirochaetota > Leptospira)
Derived from the reference map by orthology, which does not show that the pathway is active here.
Only part of this genome's gene assignments is listed here.
Class: Metabolism > Metabolism of cofactors and vitamins

[C1-unit interconversion, prokaryotes (module M00140, partly present)]
Step 1: Tetrahydrofolate <=> 5,10-Methylenetetrahydrofolate. 5,10-Methylenetetrahydrofolate + Glycine + H2O <=> Tetrahydrofolate + L-Serine (R00945, EC 2.1.2.1). Catalysed by glycine hydroxymethyltransferase: glyA (AB3N58_04545).
Step 2: 5,10-Methylenetetrahydrofolate <=> 5,10-Methenyltetrahydrofolate. 5,10-Methylenetetrahydrofolate + NADP+ <=> 5,10-Methenyltetrahydrofolate + NADPH (R01220, EC 1.5.1.5). Catalysed by methylenetetrahydrofolate dehydrogenase (NADP+) / methenyltetrahydrofolate cyclohydrolase: folD (AB3N58_07955).
Step 3: 5,10-Methenyltetrahydrofolate <=> 10-Formyltetrahydrofolate. 5,10-Methenyltetrahydrofolate + H2O <=> 10-Formyltetrahydrofolate + H+ (R01655, EC 3.5.4.9). Catalysed by methylenetetrahydrofolate dehydrogenase (NADP+) / methenyltetrahydrofolate cyclohydrolase: folD.
Step 4: 10-Formyltetrahydrofolate <=> Tetrahydrofolate. Reaction R00943.

[Methionine degradation (module M00035, partly present)]
Step 1: L-Methionine => S-Adenosyl-L-methionine. Orthophosphate + Diphosphate + S-Adenosyl-L-methionine <=> ATP + L-Methionine + H2O (R00177, EC 2.5.1.6). Catalysed by S-adenosylmethionine synthetase: metK (AB3N58_13690).
Step 2: S-Adenosyl-L-methionine => S-Adenosyl-L-homocysteine. Reaction R04858.
Step 3: S-Adenosyl-L-homocysteine => L-Homocysteine. S-Adenosyl-L-homocysteine + H2O <=> Adenosine + L-Homocysteine (R00192, EC 3.13.2.1). Catalysed by adenosylhomocysteinase: ahcY (AB3N58_17010).
Step 4: L-Serine + L-Homocysteine => L-Cystathionine. Reaction R01290.

[Further reactions]
- 5-Methyltetrahydrofolate <=> Tetrahydrofolate. 5-Methyltetrahydrofolate + L-Homocysteine <=> Tetrahydrofolate + L-Methionine (R00946, EC 2.1.1.13). Catalysed by 5-methyltetrahydrofolate--homocysteine methyltransferase: metH (AB3N58_17000).
- Tetrahydrofolate <=> 5,10-Methylenetetrahydrofolate. [Protein]-S8-aminomethyldihydrolipoyllysine + Tetrahydrofolate <=> Dihydrolipoylprotein + 5,10-Methylenetetrahydrofolate + Ammonia (R04125, EC 2.1.2.10). Catalysed by glycine cleavage system T protein (aminomethyltransferase): gcvT (AB3N58_14750).
- 5,10-Methylenetetrahydrofolate <=> Tetrahydrofolate. 5,10-Methylenetetrahydrofolate + dUMP + NADPH + H+ <=> Tetrahydrofolate + dTMP + NADP+ (R06613, EC 2.1.1.148). Catalysed by thymidylate synthase (FAD): thyX (AB3N58_15300).
- 5,10-Methylenetetrahydrofolate => 5-Methyltetrahydrofolate. 5-Methyltetrahydrofolate + NAD+ <=> 5,10-Methylenetetrahydrofolate + NADH + H+ (R07168, EC 1.5.1.54). Catalysed by methylenetetrahydrofolate reductase (NADH): metF (AB3N58_15175).
- 5,10-Methenyltetrahydrofolate => Folinic acid. Folinic acid <=> 5,10-Methenyltetrahydrofolate + H2O (R02300, EC 2.1.2.10). Catalysed by glycine cleavage system T protein (aminomethyltransferase): gcvT.
- 5,10-Methenyltetrahydrofolate => Tetrahydrofolate. 5'-Phosphoribosylglycinamide + 5,10-Methenyltetrahydrofolate + H2O <=> 5'-Phosphoribosyl-N-formylglycinamide + Tetrahydrofolate (R04326, EC 2.1.2.2). Catalysed by phosphoribosylglycinamide formyltransferase 1: purN (AB3N58_06605).
- 10-Formyltetrahydrofolate <=> Tetrahydrofolate. 10-Formyltetrahydrofolate + 5'-Phosphoribosylglycinamide <=> Tetrahydrofolate + 5'-Phosphoribosyl-N-formylglycinamide (R04325, EC 2.1.2.2). Catalysed by phosphoribosylglycinamide formyltransferase 1: purN.
- 10-Formyltetrahydrofolate <=> Tetrahydrofolate. 10-Formyltetrahydrofolate + 1-(5'-Phosphoribosyl)-5-amino-4-imidazolecarboxamide <=> Tetrahydrofolate + 1-(5'-Phosphoribosyl)-5-formamido-4-imidazolecarboxamide (R04560, EC 2.1.2.3). Catalysed by phosphoribosylaminoimidazolecarboxamide formyltransferase / IMP cyclohydrolase: purH (AB3N58_06600).

[Other genes on the map]
- gcvP (AB3N58_14760): glycine cleavage system P protein (glycine dehydrogenase) [K00281; EC 1.4.4.2]
- lpdA (AB3N58_04770): dihydrolipoyl dehydrogenase [K00382; EC 1.8.1.4]
- lpdA (AB3N58_13465): dihydrolipoyl dehydrogenase [K00382; EC 1.8.1.4]
- gcvH (AB3N58_14755): glycine cleavage system H protein [K02437]

[Modules complete in this genome]
- Glycine cleavage system (M00621)
